Organism: Micromonospora siamensis. Proteins placed by automatic annotation (unreviewed entries).

Sub-pathway: isopentenyl diphosphate from 1-deoxy-D-xylulose 5-phosphate
Step 1 of 6: 1-deoxy-D-xylulose-5-phosphate reductoisomerase (EC 1.1.1.267). Genes: dxr (GA0074704_2074, A0A1C5HNT2)
  2-C-methyl-D-erythritol 4-phosphate + NADP(+) = 1-deoxy-D-xylulose 5-phosphate + NADPH + H(+) [RHEA:13717]
Step 2 of 6: 2-C-methyl-D-erythritol 4-phosphate cytidylyltransferase (EC 2.7.7.60). Genes: ispD (GA0074704_0208, A0A1C5GNH0)
  2-C-methyl-D-erythritol 4-phosphate + CTP + H(+) = 4-CDP-2-C-methyl-D-erythritol + diphosphate [RHEA:13429]
Step 3 of 6: 4-(cytidine 5'-diphospho)-2-C-methyl-D-erythritol kinase (EC 2.7.1.148). Genes: ispE (GA0074704_1368, A0A1C5HAR5)
  4-CDP-2-C-methyl-D-erythritol + ATP = 4-CDP-2-C-methyl-D-erythritol 2-phosphate + ADP + H(+) [RHEA:18437]
Step 4 of 6: 2-C-methyl-D-erythritol 2,4-cyclodiphosphate synthase (EC 4.6.1.12). Genes: ispF (GA0074704_0207, A0A1C5GNH3)
  4-CDP-2-C-methyl-D-erythritol 2-phosphate = 2-C-methyl-D-erythritol 2,4-cyclic diphosphate + CMP [RHEA:23864]
Step 5 of 6: (E)-4-hydroxy-3-methylbut-2-enyl-diphosphate synthase (flavodoxin) (EC 1.17.7.3). Genes: ispG (GA0074704_2076, A0A1C5HP40)
  (2E)-4-hydroxy-3-methylbut-2-enyl diphosphate + oxidized [flavodoxin] + H2O + 2 H(+) = 2-C-methyl-D-erythritol 2,4-cyclic diphosphate + reduced [flavodoxin] [RHEA:43604]
Step 6 of 6: 4-hydroxy-3-methylbut-2-enyl diphosphate reductase (EC 1.17.7.4). Genes: ispH (GA0074704_1501, A0A1C5HD32)
  dimethylallyl diphosphate + 2 oxidized [2Fe-2S]-[ferredoxin] + H2O = (2E)-4-hydroxy-3-methylbut-2-enyl diphosphate + 2 reduced [2Fe-2S]-[ferredoxin] + 2 H(+) [RHEA:24825]
  isopentenyl diphosphate + 2 oxidized [2Fe-2S]-[ferredoxin] + H2O = (2E)-4-hydroxy-3-methylbut-2-enyl diphosphate + 2 reduced [2Fe-2S]-[ferredoxin] + 2 H(+) [RHEA:24488]

Pathway: isopentenyl diphosphate biosynthesis via DXP pathway (isoprenoid biosynthesis) in Micromonospora siamensis.
